Organism: Mus musculus (translated from human by orthology)
Evidence: text mining, prediction, high-throughput screens or automatic expansion of pathway diagrams; not curated as such by hand

Text-mined or predicted regulation:
- Transcription factors without a cited paper, each regulates transcription of [this gene product]: E2f1, Egr1, Esr1, Gata3, Hnf4a, Prdm14, Runx1, Sox2, Tfap2c [PAZAR, DoRothEA confidence D]; Foxa1 [HOCOMOCO, JASPAR, PAZAR, DoRothEA confidence C]

Target: Adam29
Identifier: G3X9B5